N-Glycan biosynthesis - Exaiptasia diaphana (Aiptasia)
KEGG pathway epa00510
Organism: Exaiptasia diaphana (Aiptasia) (Eukaryotes > Animals > other Eumetazoa > Cnidarians)
The steps and any description are KEGG's general ones. This genome's genes are matched to them by orthology.
Only part of this genome's gene assignments is listed here.
Class: Metabolism > Glycan biosynthesis and metabolism

N-glycan precursor biosynthesis (module M00055, complete in this genome)
1. Dolichyl phosphate => N-Acetyl-D-glucosaminyldiphosphodolichol. UDP-N-acetyl-alpha-D-glucosamine + Dolichyl phosphate <=> UMP + N-Acetyl-D-glucosaminyldiphosphodolichol (R05969, EC 2.7.8.15). Catalysed by UDP-N-acetylglucosamine--dolichyl-phosphate N-acetylglucosaminephosphotransferase: 110232259.
2. N-Acetyl-D-glucosaminyldiphosphodolichol => N,N'-Chitobiosyldiphosphodolichol. UDP-N-acetyl-D-glucosamine + N-Acetyl-D-glucosaminyldiphosphodolichol <=> UDP + N,N'-Chitobiosyldiphosphodolichol (R05970, EC 2.4.1.141). Catalysed by beta-1,4-N-acetylglucosaminyltransferase: 110240096; beta-1,4-N-acetylglucosaminyltransferase: 110245022.
3. N,N'-Chitobiosyldiphosphodolichol => (GlcNAc)2 (Man)1 (PP-Dol)1. GDP-D-mannose + N,N'-Chitobiosyldiphosphodolichol <=> GDP + G00003 (R05972, EC 2.4.1.142). Catalysed by beta-1,4-mannosyltransferase: 110240934.
4. (GlcNAc)2 (Man)1 (PP-Dol)1 => (GlcNAc)2 (Man)2 (PP-Dol)1. GDP-D-mannose + G00003 <=> GDP + G00004 (R05973, EC 2.4.1.132). Catalysed by alpha-1,3/alpha-1,6-mannosyltransferase: 110235219.
5. (GlcNAc)2 (Man)2 (PP-Dol)1 => (GlcNAc)2 (Man)3 (PP-Dol)1. GDP-D-mannose + G00004 <=> GDP + G00005 (R06238, EC 2.4.1.257). Catalysed by alpha-1,3/alpha-1,6-mannosyltransferase: 110235219.
6. (GlcNAc)2 (Man)3 (PP-Dol)1 => (GlcNAc)2 (Man)4 (PP-Dol)1. G00005 + GDP-D-mannose <=> G10526 + GDP (R06127, EC 2.4.1.131). Catalysed by alpha-1,2-mannosyltransferase: 110240571, 110240572.
7. (GlcNAc)2 (Man)4 (PP-Dol)1 => (GlcNAc)2 (Man)5 (PP-Dol)1. G10526 + GDP-D-mannose <=> G00006 + GDP (R06128, EC 2.4.1.131). Catalysed by alpha-1,2-mannosyltransferase: 110240571, 110240572.
8. (GlcNAc)2 (Man)5 (PP-Dol)1 => (GlcNAc)2 (Man)6 (PP-Dol)1. Dolichyl phosphate D-mannose + G00006 <=> Dolichyl phosphate + G10595 (R06258, EC 2.4.1.258). Catalysed by alpha-1,3-mannosyltransferase: 110251455.
9. (GlcNAc)2 (Man)6 (PP-Dol)1 => (GlcNAc)2 (Man)7 (PP-Dol)1. Dolichyl phosphate D-mannose + G10595 <=> Dolichyl phosphate + G10596 (R06259, EC 2.4.1.259). Catalysed by alpha-1,2-mannosyltransferase: 110243198.
10. (GlcNAc)2 (Man)7 (PP-Dol)1 => (GlcNAc)2 (Man)8 (PP-Dol)1. Dolichyl phosphate D-mannose + G10596 <=> Dolichyl phosphate + G10597 (R06260, EC 2.4.1.260). Catalysed by alpha-1,6-mannosyltransferase: 110245274.
11. (GlcNAc)2 (Man)8 (PP-Dol)1 => (GlcNAc)2 (Man)9 (PP-Dol)1. Dolichyl phosphate D-mannose + G10597 <=> Dolichyl phosphate + G00007 (R06261, EC 2.4.1.261). Catalysed by alpha-1,2-mannosyltransferase: 110243198.
12. From the substrate of step 1: Dolichyl phosphate => Dolichyl beta-D-glucosyl phosphate. UDP-glucose + Dolichyl phosphate <=> UDP + Dolichyl beta-D-glucosyl phosphate (R01005, EC 2.4.1.117). Catalysed by dolichyl-phosphate beta-glucosyltransferase: 110240535.
13. Dolichyl beta-D-glucosyl phosphate + (GlcNAc)2 (Man)9 (PP-Dol)1 => (Glc)1 (GlcNAc)2 (Man)9 (PP-Dol)1. Dolichyl D-glucosyl phosphate + G00007 <=> Dolichyl phosphate + G10598 (R06262, EC 2.4.1.267). Catalysed by alpha-1,3-glucosyltransferase: 110241901.
14. (Glc)1 (GlcNAc)2 (Man)9 (PP-Dol)1 => (Glc)2 (GlcNAc)2 (Man)9 (PP-Dol)1. Dolichyl D-glucosyl phosphate + G10598 <=> Dolichyl phosphate + G10599 (R06263, EC 2.4.1.265). Catalysed by alpha-1,3-glucosyltransferase: 110249495.
15. (Glc)2 (GlcNAc)2 (Man)9 (PP-Dol)1 => (Glc)3 (GlcNAc)2 (Man)9 (PP-Dol)1. Dolichyl D-glucosyl phosphate + G10599 <=> Dolichyl phosphate + G00008 (R06264, EC 2.4.1.256). Catalysed by alpha-1,2-glucosyltransferase: 110243305.

N-glycan precursor trimming (module M00073, complete in this genome)
1. (Glc)3 (GlcNAc)2 (Man)9 (Asn)1 => (Glc)2 (GlcNAc)2 (Man)9 (Asn)1. H2O + G00009 <=> beta-D-Glucose + G00171 (R05979, EC 3.2.1.106). Catalysed by mannosyl-oligosaccharide glucosidase: 110250425.
2. (Glc)2 (GlcNAc)2 (Man)9 (Asn)1 => (Glc)1 (GlcNAc)2 (Man)9 (Asn)1. H2O + G00171 <=> D-Glucose + G00010 (R05980, EC 3.2.1.207). Catalysed by mannosyl-oligosaccharide alpha-1,3-glucosidase: 110245221.
3. (Glc)1 (GlcNAc)2 (Man)9 (Asn)1 => (GlcNAc)2 (Man)9 (Asn)1. H2O + G00010 <=> D-Glucose + G00011 (R05981, EC 3.2.1.207). Catalysed by mannosyl-oligosaccharide alpha-1,3-glucosidase: 110245221.
4. (GlcNAc)2 (Man)9 (Asn)1 => (GlcNAc)2 (Man)8 (Asn)1. H2O + G00011 <=> D-Mannose + G10694 (R06722, EC 3.2.1.209). Catalysed by endoplasmic reticulum Man9GlcNAc2 1,2-alpha-mannosidase: 110237771.
5. (GlcNAc)2 (Man)8 (Asn)1 => (GlcNAc)2 (Man)5 (Asn)1. G10694 + 3 H2O <=> G00012 + 3 D-Mannose (R12479, EC 3.2.1.113). Catalysed by mannosyl-oligosaccharide alpha-1,2-mannosidase: 110242380.

N-glycan biosynthesis, complex type (module M00075, partly present)
1. (GlcNAc)3 (Man)5 (Asn)1 => (GlcNAc)3 (Man)3 (Asn)1. G00013 + 2 H2O <=> G00014 + 2 alpha-D-Mannose (R05984, EC 3.2.1.114). Catalysed by alpha-mannosidase II: 110234138.
2. (GlcNAc)3 (Man)3 (Asn)1 => (GlcNAc)4 (Man)3 (Asn)1. UDP-N-acetyl-D-glucosamine + G00014 <=> UDP + G00015 (R05985, EC 2.4.1.143). Catalysed by alpha-1,6-mannosyl-glycoprotein beta-1,2-N-acetylglucosaminyltransferase: 110231656, 110238000.
3. (GlcNAc)4 (Man)3 (Asn)1 => (GlcNAc)5 (Man)3 (Asn)1. UDP-N-acetyl-D-glucosamine + G00015 <=> UDP + G00019 (R05986, EC 2.4.1.144). Catalysed by beta-1,4-mannosyl-glycoprotein beta-1,4-N-acetylglucosaminyltransferase: 110232268, 110242823.
4. From the product of step 2: (GlcNAc)4 (Man)3 (Asn)1 => (GlcNAc)5 (Man)3 (Asn)1. UDP-N-acetyl-D-glucosamine + G00015 <=> UDP + G00020 (R05987, EC 2.4.1.145). Catalysed by alpha-1,3-mannosylglycoprotein beta-1,4-N-acetylglucosaminyltransferase A/B: 110247667.
5. (GlcNAc)5 (Man)3 (Asn)1 => (GlcNAc)6 (Man)3 (Asn)1. UDP-N-acetyl-D-glucosamine + G00020 <=> UDP + G00021 (R05991, EC 2.4.1.155). Catalysed by alpha-1,3(6)-mannosylglycoprotein beta-1,6-N-acetyl-glucosaminyltransferase: 110232340, 110232355, 110232390, 110241019, 110241101, 110244956.
6. (GlcNAc)6 (Man)3 (Asn)1 => (GlcNAc)7 (Man)3 (Asn)1. UDP-N-acetyl-D-glucosamine + G00021 <=> UDP + G00022 (R05992, EC 2.4.1.201). Catalysed by alpha-1,3-mannosylglycoprotein beta-1,4-N-acetylglucosaminyltransferase C: 110232308, 110243200, 110244311.
7. From the product of step 2: (GlcNAc)4 (Man)3 (Asn)1 => Core fucose. GDP-L-fucose + G00015 <=> GDP + Core fucose (R05988, EC 2.4.1.68). Catalysed by glycoprotein 6-alpha-L-fucosyltransferase: 110241153.
8. Core fucose => (Gal)2 (GlcNAc)4 (LFuc)1 (Man)3 (Asn)1. Reaction R05989.
9. (Gal)2 (GlcNAc)4 (LFuc)1 (Man)3 (Asn)1 => DS 3. Reaction R05990.

Further reactions
  (Glc)3 (GlcNAc)2 (Man)9 (PP-Dol)1 + Protein asparagine => Dolichyl diphosphate + (Glc)3 (GlcNAc)2 (Man)9 (Asn)1. Protein asparagine + G00008 <=> Dolichyl diphosphate + G00009 (R05976, EC 2.4.99.18). Catalysed by dolichyl-diphosphooligosaccharide---protein glycosyltransferase: 110244197, 110250789; dolichyl-diphosphooligosaccharide---protein glycosyltransferase subunit 1 (ribophorin I): 110254998; dolichyl-diphosphooligosaccharide---protein glycosyltransferase subunit 2 (ribophorin II): 110236153; dolichyl-diphosphooligosaccharide---protein glycosyltransferase subunit DAD1/OST2: 110240141; dolichyl-diphosphooligosaccharide---protein glycosyltransferase subunit DDOST/WBP1: 110239057; dolichyl-diphosphooligosaccharide---protein glycosyltransferase subunit MAGT1/TUSC3: 110236832; oligosaccharyltransferase complex subunit OSTC: 110232019; transmembrane protein 258: 110241211; dolichyl-diphosphooligosaccharide--protein glycosyltransferase subunit KCP2: 110243150.
  Dolichol => Dolichyl phosphate. CTP + Dolichol <=> CDP + Dolichyl phosphate (R01018, EC 2.7.1.108). Catalysed by dolichol kinase: 110242919.
  GDP-mannose + Dolichyl phosphate => Dolichyl phosphate D-mannose. GDP-mannose + Dolichyl phosphate <=> GDP + Dolichyl phosphate D-mannose (R01009, EC 2.4.1.83). Catalysed by dolichol-phosphate mannosyltransferase: 110248796; dolichol phosphate-mannose biosynthesis regulatory protein: 110231941; dolichol-phosphate mannosyltransferase subunit 3: 110240243.
  (GlcNAc)2 (Man)5 (Asn)1 => (GlcNAc)3 (Man)5 (Asn)1. UDP-N-acetyl-D-glucosamine + G00012 <=> UDP + G00013 (R05983, EC 2.4.1.101). Catalysed by alpha-1,3-mannosyl-glycoprotein beta-1,2-N-acetylglucosaminyltransferase: 110232315, 110252394.
  Dolichyl diphosphate => Dolichyl phosphate. Dolichyl diphosphate + H2O <=> Dolichyl phosphate + Orthophosphate (R01004, EC 3.6.1.43). Catalysed by dolichyldiphosphatase: 110244752.
  Polyprenol => Dolichol. Dolichol + NADP+ <=> Polyprenol + NADPH + H+ (R12299, EC 1.3.1.94). Catalysed by 3-oxo-5-alpha-steroid 4-dehydrogenase 3 / polyprenol reductase: 110244800.
  ditrans,polycis-Polyprenal => Dolichal. Dolichal + NADP+ <=> ditrans,polycis-Polyprenal + NADPH + H+ (R13444, EC 1.3.1.94). Catalysed by 3-oxo-5-alpha-steroid 4-dehydrogenase 3 / polyprenol reductase: 110244800.

Interactions and regulation (reference wiring, genes placed by orthology)
  110237771 [MAN1B] is linked to 110242380 [MAN1A_C] (relation type not given).
  110242380 [MAN1A_C] is linked to 110232315 [MGAT1]/110252394 [MGAT1] (relation type not given).

Modules complete in this genome
  N-glycan precursor biosynthesis (M00055)
  N-glycosylation by oligosaccharyltransferase (M00072)
  N-glycan precursor trimming (M00073)
